Organism: Alkalimarinus coralli SCSIO 12638, genome GCF_023650495.1 (Gammaproteobacteria); 7 of 8 orthologous groups of one pathway present.

- UbiE, Ubiquinone/menaquinone biosynthesis C-methylase UbiE/MenG (COG2226): MY524_RS00665 (WP_250658063.1, 219 aa), MY524_RS04550 (WP_250654716.1, 206 aa), MY524_RS05425 (WP_250654882.1, 270 aa), MY524_RS05980 (WP_250654982.1, 244 aa), MY524_RS07460 (WP_250655261.1, 263 aa), MY524_RS13510 (WP_250656406.1, 197 aa), MY524_RS18655 (WP_250657359.1, 248 aa), MY524_RS19000 (WP_250657425.1, 305 aa), MY524_RS19655 (WP_250657554.1, 217 aa), MY524_RS21165 (WP_250657829.1, 349 aa)
- CypX, Cytochrome P450 (COG2124; EC 1.14.14.46): MY524_RS08085 (WP_250655379.1, 1244 aa)
- BioF, 7-keto-8-aminopelargonate synthetase (COG0156; EC 2.3.1.47): MY524_RS05435 (WP_250654884.1, 388 aa)
- BioA, Adenosylmethionine-8-amino-7-oxononanoate aminotransferase (COG0161; EC 2.6.1.62): MY524_RS01025 (WP_250658125.1, 430 aa)
- BioD, Dethiobiotin synthetase (COG0132; EC 6.3.3.3): MY524_RS05420 (WP_250654881.1, 229 aa)
- BioB, Biotin synthase (COG0502; EC 2.8.1.6): MY524_RS05440 (WP_250654885.1, 349 aa)
- BirA2, Biotin-protein ligase (COG0340; EC 6.3.4.15): MY524_RS14140 (WP_250656521.1, 324 aa)
Not found in this genome: BioW (COG1424)

Pathway or system: Biotin biosynthesis.
